One subsystem of EMBL GEMs Rheinheimera baltica DSM 14885, a genome-scale metabolic model of Rheinheimera baltica DSM 14885: 23 reactions and 25 genes.
The model file names no subsystems; reactions are grouped by the subsystem or pathway that their identifiers have in BiGG, VMH, KEGG or MetaCyc, so a group may be only a fragment of its pathway.

- L-Aspartate + GTP + IMP → N6-(1,2-Dicarboxyethyl)-AMP + GDP + 2 H+ + Phosphate in the cytosol. Adenylosuccinate synthase (EC 6.3.4.4), encoded by WP_027672378.1.
- N6-(1,2-Dicarboxyethyl)-AMP ⇌ AMP + Fumarate in the cytosol. Adenylsuccinate lyase (EC 4.3.2.2), encoded by WP_027671752.1.
- (S)-2-[5-Amino-1-(5-phospho-D-ribosyl)imidazole-4-carboxamido]succinate ⇌ 5-Amino-1-(5-Phospho-D-ribosyl)imidazole-4-carboxamide + Fumarate in the cytosol. Adenylosuccinate lyase (EC 4.3.2.2), encoded by WP_027671752.1.
- 10-Formyltetrahydrofolate + 5-Amino-1-(5-Phospho-D-ribosyl)imidazole-4-carboxamide ⇌ 5-Formamido-1-(5-phospho-D-ribosyl)imidazole-4-carboxamide + 5,6,7,8-Tetrahydrofolate in the cytosol. Phosphoribosylaminoimidazolecarboxamide formyltransferase (EC 2.1.2.3), encoded by WP_027671087.1.
- H2O + IMP ⇌ 5-Formamido-1-(5-phospho-D-ribosyl)imidazole-4-carboxamide in the cytosol. IMP cyclohydrolase (EC 3.5.4.10), encoded by WP_027671087.1.
- 10-Formyltetrahydrofolate + N1-(5-Phospho-D-ribosyl)glycinamide ⇌ N2-Formyl-N1-(5-phospho-D-ribosyl)glycinamide + H+ + 5,6,7,8-Tetrahydrofolate in the cytosol. Phosphoribosylglycinamide formyltransferase (EC 2.1.2.2), encoded by WP_027671732.1 or WP_051220031.1.
- ATP + N2-Formyl-N1-(5-phospho-D-ribosyl)glycinamide + L-Glutamine + H2O → ADP + 2-(Formamido)-N1-(5-phospho-D-ribosyl)acetamidine + L-Glutamate + H+ + Phosphate in the cytosol. Phosphoribosylformylglycinamidine synthase (EC 6.3.5.3), encoded by WP_027672323.1.
- ATP + 2-(Formamido)-N1-(5-phospho-D-ribosyl)acetamidine → ADP + 5-amino-1-(5-phospho-D-ribosyl)imidazole + 2 H+ + Phosphate in the cytosol. Phosphoribosylaminoimidazole synthase (EC 6.3.3.1), encoded by WP_027671731.1.
- 5-amino-1-(5-phospho-D-ribosyl)imidazole + ATP + Bicarbonate → 5-phosphoribosyl-5-carboxyaminoimidazole + ADP + H+ + Phosphate in the cytosol. Phosphoribosylaminoimidazole carboxylase (EC 6.3.4.18), encoded by WP_027671914.1.
- 5-amino-1-(5-phospho-D-ribosyl)imidazole-4-carboxylate ⇌ 5-phosphoribosyl-5-carboxyaminoimidazole in the cytosol. Phosphoribosylaminoimidazole carboxylase (mutase rxn) (EC 5.4.99.18), encoded by WP_027671913.1.
- L-Aspartate + Carbamoyl phosphate → N-Carbamoyl-L-aspartate + H+ + Phosphate in the cytosol. Aspartate carbamoyltransferase (EC 2.1.3.2), encoded by WP_027670326.1.
- (S)-Dihydroorotate + H2O ⇌ N-Carbamoyl-L-aspartate + H+ in the cytosol. Dihydroorotase (EC 3.5.2.3), encoded by WP_027670005.1 or WP_027671562.1.
- ATP + L-Glutamine + H2O + UTP → ADP + CTP + L-Glutamate + 2 H+ + Phosphate in the cytosol. CTP synthase (glutamine) (EC 6.3.4.2), encoded by WP_027670474.1.
- (S)-Dihydroorotate + Ubiquinone-8 → Orotate + Ubiquinol-8 in the cytosol. Dihydoorotic acid dehydrogenase (quinone8), encoded by WP_027670113.1.
- Orotidine 5'-phosphate + Diphosphate ⇌ Orotate + 5-Phospho-alpha-D-ribose 1-diphosphate in the cytosol. Orotate phosphoribosyltransferase (EC 2.4.2.10), encoded by WP_027670420.1.
- L-Glutamine + H2O + 5-Phospho-alpha-D-ribose 1-diphosphate → L-Glutamate + Diphosphate + 5-Phospho-beta-D-ribosylamine in the cytosol. Glutamine phosphoribosyldiphosphate amidotransferase (EC 2.4.2.14), encoded by WP_027671248.1.
- ATP + Glycine + 5-Phospho-beta-D-ribosylamine ⇌ ADP + N1-(5-Phospho-D-ribosyl)glycinamide + H+ + Phosphate in the cytosol. Phosphoribosylglycinamide synthase (EC 6.3.4.13), encoded by WP_027671082.1.
- ATP + Formate + N1-(5-Phospho-D-ribosyl)glycinamide → ADP + N2-Formyl-N1-(5-phospho-D-ribosyl)glycinamide + H+ + Phosphate in the cytosol. GAR transformylase-T (EC 2.1.2.-), encoded by WP_027670651.1.
- (S)-Dihydroorotate + Menaquinone 8 → Menaquinol 8 + Orotate in the cytosol. Dihydroorotic acid (menaquinone-8), encoded by WP_027670113.1.
- H2O + IMP + NAD+ → H+ + NADH + Xanthosine 5'-phosphate in the cytosol. IMP dehydrogenase (EC 1.1.1.205), encoded by WP_027669613.1 or WP_027670202.1 or WP_027672460.1 or WP_027672563.1.
- ATP + L-Glutamine + H2O + Xanthosine 5'-phosphate → AMP + L-Glutamate + GMP + 2 H+ + Diphosphate in the cytosol. GMP synthase (EC 6.3.5.2), encoded by WP_027672564.1.
- H+ + Orotidine 5'-phosphate → CO2 + UMP in the cytosol. Orotidine-5'-phosphate decarboxylase (EC 4.1.1.23), encoded by WP_027672182.1.
- 5-amino-1-(5-phospho-D-ribosyl)imidazole-4-carboxylate + L-Aspartate + ATP → (S)-2-[5-Amino-1-(5-phospho-D-ribosyl)imidazole-4-carboxamido]succinate + ADP + H+ + Phosphate in the cytosol. Phosphoribosylaminoimidazolesuccinocarboxamide synthase (EC 6.3.2.6), encoded by WP_027672833.1.

Genes: WP_027671752.1, WP_027672378.1, WP_027671087.1, WP_027671914.1, WP_027671913.1, WP_027670326.1, WP_027670474.1, WP_027670113.1, WP_027670005.1, WP_027671562.1, WP_027671732.1, WP_051220031.1, WP_027670651.1, WP_027671248.1, WP_027672564.1, WP_027669613.1, WP_027670202.1, WP_027672460.1, WP_027672563.1, WP_027672182.1, WP_027670420.1, WP_027671082.1, WP_027671731.1, WP_027672833.1, WP_027672323.1

Subsystem: Purine and Pyrimidine Biosynthesis